AGORA2 Bifidobacterium adolescentis BBMN23: Urea cycle
Organism: Bifidobacterium adolescentis BBMN23
6 reactions and 3 genes.

1. N-acetylglutamate synthase, EC 2.3.1.1
   Acetyl-CoA + L-glutamate => N-acetyl-L-glutamate(2-) + CoA + H+  (cytosol)
   Genes: Bifidobacterium_adolescentis_BBMN23__.RAST.CDS.1065

2. N-acetyl-g-glutamyl-phosphate reductase, EC 1.2.1.38
   2-acetamido-5-oxopentanoate + NADP+ + phosphate <=> N-acetyl-L-gamma-glutamyl phosphate(3-) + H+ + NADPH  (cytosol)
   Genes: Bifidobacterium_adolescentis_BBMN23__.RAST.CDS.1066

3. L-Glutamate 5-Semialdehyde Dehydratase (Spontaneous)
   L-Glutamate 5-semialdehyde => 1-Pyrroline-5-carboxylate + H2O + H+  (cytosol)

4. ornithine carbamoyltransferase, EC 2.1.3.3
   Carbamoyl phosphate + Ornithine <=> L-citrulline + H+ + phosphate  (cytosol)
   Genes: Bifidobacterium_adolescentis_BBMN23__.RAST.CDS.1062

5. Ornithine Decarboxylase, EC 4.1.1.17
   H+ + Ornithine => CO2 + Putrescine  (cytosol)

6. Spermidine Synthase, EC 2.5.1.16
   S-Adenosylmethioninamine + Putrescine => 5-Methylthioadenosine + H+ + Spermidine  (cytosol)